Multi-process regulation > Programmed Cell Death (PCD) system > PCD regulatory factor (ILP)
Davidia involucrata, MapMan bin assignment (PLAZA 5.0)

Identifier: 27.2.10
Parent bin: Multi-process regulation > Programmed Cell Death (PCD) system

Genes assigned to this bin (3):
- Dinv21343
- Dinv26636
- Dinv38599
